Glutamine--fructose-6-phosphate aminotransferase (Glutamine--fructose-6-phosphate aminotransferase [isomerizing] 2, GFPT2, UniProt Q08DQ2)

Organism: Bos taurus
EC: 2.6.1.16
Copies in the complex: 4

Reactions catalysed
Fructose 6-phosphate + L-Glutamine => Glucosamine 6-phosphate + L-Glutamic acid

Function
Controls the flux of glucose into the hexosamine pathway. Most likely involved in regulating the availability of precursors for N- and O-linked glycosylation of proteins (By similarity).